A KEGG organism pathway
Organism: Desulfomicrobium sp. ZS1 (Prokaryotes > Bacteria > Thermodesulfobacteriota > Desulfomicrobium)
Genes are placed on KEGG's reference pathway by orthology. The organism may not use every step.

## Reaction sequence 1
1. L-Glutamate => N-Acetyl-L-glutamate. Acetyl-CoA + L-Glutamate <=> CoA + N-Acetyl-L-glutamate (R00259, EC 2.3.1.1). Catalysed by amino-acid N-acetyltransferase: NLA06_09315; glutamate N-acetyltransferase / amino-acid N-acetyltransferase: argJ (NLA06_15930); N-acetylglutamate synthase: NLA06_04555.
2. N-Acetyl-L-glutamate => N-Acetyl-L-glutamate 5-phosphate. ATP + N-Acetyl-L-glutamate <=> ADP + N-Acetyl-L-glutamate 5-phosphate (R02649, EC 2.7.2.8). Catalysed by acetylglutamate kinase: argB (NLA06_07750).
3. N-Acetyl-L-glutamate 5-phosphate => N-Acetyl-L-glutamate 5-semialdehyde. N-Acetyl-L-glutamate 5-semialdehyde + Orthophosphate + NADP+ <=> N-Acetyl-L-glutamate 5-phosphate + NADPH + H+ (R03443, EC 1.2.1.38). Catalysed by N-acetyl-gamma-glutamyl-phosphate reductase: argC (NLA06_15570).
4. N-Acetyl-L-glutamate 5-semialdehyde => N-Acetylornithine. N-Acetylornithine + 2-Oxoglutarate <=> N-Acetyl-L-glutamate 5-semialdehyde + L-Glutamate (R02283, EC 2.6.1.11). Catalysed by acetylornithine/N-succinyldiaminopimelate aminotransferase: NLA06_14320.
5. N-Acetylornithine <=> L-Ornithine. N-Acetylornithine + L-Glutamate <=> L-Ornithine + N-Acetyl-L-glutamate (R02282, EC 2.3.1.35). Catalysed by glutamate N-acetyltransferase / amino-acid N-acetyltransferase: argJ.

## Reaction sequence 2
1. Carbamoyl phosphate + L-Ornithine => L-Citrulline. Carbamoyl phosphate + L-Ornithine <=> Orthophosphate + L-Citrulline (R01398, EC 2.1.3.3). Catalysed by ornithine carbamoyltransferase: argF (NLA06_11660).
2. L-Citrulline + L-Aspartate => N-(L-Arginino)succinate. ATP + L-Citrulline + L-Aspartate <=> AMP + Diphosphate + N-(L-Arginino)succinate (R01954, EC 6.3.4.5). Catalysed by argininosuccinate synthase: NLA06_11655.
3. N-(L-Arginino)succinate => L-Arginine + Fumarate. N-(L-Arginino)succinate <=> Fumarate + L-Arginine (R01086, EC 4.3.2.1). Catalysed by argininosuccinate lyase: argH (NLA06_11650).

## Further reactions
Ammonia => L-Glutamine. ATP + L-Glutamate + Ammonia <=> ADP + Orthophosphate + L-Glutamine (R00253, EC 6.3.1.2). Catalysed by glutamine synthetase: NLA06_07280, NLA06_14060.
L-Glutamate <=> Ammonia. L-Glutamate + NADP+ + H2O <=> 2-Oxoglutarate + Ammonia + NADPH + H+ (R00248, EC 1.4.1.4). Catalysed by glutamate dehydrogenase (NADP+): gdhA (NLA06_17135).
L-Glutamine => Ammonia. L-Glutamine + H2O <=> L-Glutamate + Ammonia (R00256, EC 3.5.1.2). Catalysed by phosphoribosylformylglycinamidine synthase subunit PurQ / glutaminase: NLA06_12160.
2-Oxoglutarate => L-Glutamate. L-Aspartate + 2-Oxoglutarate <=> Oxaloacetate + L-Glutamate (R00355, EC 2.6.1.1). Catalysed by aspartate aminotransferase: NLA06_14900; aspartate aminotransferase: NLA06_16405.

The pathway described above: Arginine biosynthesis - Desulfomicrobium sp. ZS1
KEGG pathway desu00220
Class: Metabolism > Amino acid metabolism

## Modules complete in this genome
Ornithine biosynthesis, glutamate => ornithine (M00028)
Arginine biosynthesis, ornithine => arginine (M00844)
